(R)-mevalonate biosynthesis in Trichinella pseudospiralis

Class: Metabolic intermediate biosynthesis. Proteins placed by automatic annotation (unreviewed entries).

Sub-pathway: (R)-mevalonate from acetyl-CoA
Step 2 of 3: hydroxymethylglutaryl-CoA synthase (EC 2.3.3.10). Genes: HMGCS-1 (T4A_2904, A0A0V1EZW3)
  acetoacetyl-CoA + acetyl-CoA + H2O = (3S)-3-hydroxy-3-methylglutaryl-CoA + CoA + H(+) [RHEA:10188]
Step 3 of 3: hydroxymethylglutaryl-CoA reductase (NADPH) (EC 1.1.1.34). Genes: HMGCR (T4B_8100, A0A0V1E2J0), HMGCR (T4D_14003, A0A0V1FBR6)
  (R)-mevalonate + 2 NADP(+) + CoA = (3S)-3-hydroxy-3-methylglutaryl-CoA + 2 NADPH + 2 H(+) [RHEA:15989]

Not placed at a step:
Other members. Genes: HMGCS-1 (T4D_14257, A0A0V1G1G8)
